A KEGG organism pathway
Organism: Haematobacter massiliensis (Prokaryotes > Bacteria > Alphaproteobacteria > Haematobacter)
The steps and any description are KEGG's general ones. This genome's genes are matched to them by orthology.

## Reactions
* 1-Acyl-sn-glycerol 3-phosphate => Phosphatidate. Phosphatidate + CoA <=> 1-Acyl-sn-glycerol 3-phosphate + Acyl-CoA (R02241, EC 2.3.1.51). Catalysed by 1-acyl-sn-glycerol-3-phosphate acyltransferase: HmaOT1_06630.
* Glycerol => sn-Glycerol 3-phosphate. ATP + Glycerol <=> ADP + sn-Glycerol 3-phosphate (R00847, EC 2.7.1.30). Catalysed by glycerol kinase: glpK (HmaOT1_17180), glpK (HmaOT1_19075).
* Acyl phosphate + sn-Glycerol 3-phosphate => 1-Acyl-sn-glycerol 3-phosphate. Acyl phosphate + sn-Glycerol 3-phosphate <=> 1-Acyl-sn-glycerol 3-phosphate + Orthophosphate (R12241, EC 2.3.1.275). Catalysed by acyl phosphate:glycerol-3-phosphate acyltransferase: plsY (HmaOT1_03735).
* 1,2-Diacyl-sn-glycerol => Phosphatidate. ATP + 1,2-Diacyl-sn-glycerol <=> ADP + Phosphatidate (R02240, EC 2.7.1.107). Catalysed by diacylglycerol kinase (ATP): HmaOT1_18600.
* D-Glyceraldehyde <=> D-Glycerate. D-Glyceraldehyde + NAD+ + H2O <=> D-Glycerate + NADH + H+ (R01752, EC 1.2.1.3). Catalysed by aldehyde dehydrogenase (NAD+): HmaOT1_07435, HmaOT1_09300.
* D-Glycerate => 2-Phospho-D-glycerate. D-Glycerate + ATP <=> 2-Phospho-D-glycerate + ADP (R08572, EC 2.7.1.165). Catalysed by glycerate 2-kinase: HmaOT1_07130.
* Acyl-[acyl-carrier protein] => Acyl phosphate. Acyl-[acyl-carrier protein] + Orthophosphate <=> Acyl phosphate + Acyl-carrier protein (R12240, EC 2.3.1.274). Catalysed by phosphate acyltransferase: plsX (HmaOT1_11445).

The pathway described above: Glycerolipid metabolism - Haematobacter massiliensis
KEGG pathway hml00561
Class: Metabolism > Lipid metabolism
